L-threonine biosynthesis in Phocoenobacter uteri

Class: Amino-acid biosynthesis. Proteins placed by automatic annotation (unreviewed entries).

Sub-pathway: L-threonine from L-aspartate
Step 1 of 5: aspartate kinase (EC 2.7.2.4). Genes: lysC (NCTC12872_00820, A0A379C8Z6)
  L-aspartate + ATP = 4-phospho-L-aspartate + ADP [RHEA:23776]
Step 1 of 5: aspartate kinase (EC 2.7.2.4); homoserine dehydrogenase (EC 1.1.1.3). Genes: thrA (NCTC12872_01213, A0A379CAD2)
  L-aspartate + ATP = 4-phospho-L-aspartate + ADP [RHEA:23776]
  L-homoserine + NAD(+) = L-aspartate 4-semialdehyde + NADH + H(+) [RHEA:15757]
  L-homoserine + NADP(+) = L-aspartate 4-semialdehyde + NADPH + H(+) [RHEA:15761]
Step 2 of 5: aspartate-semialdehyde dehydrogenase (EC 1.2.1.11). Genes: asd (NCTC12872_01186, A0A379CC18)
  L-aspartate 4-semialdehyde + phosphate + NADP(+) = 4-phospho-L-aspartate + NADPH + H(+) [RHEA:24284]
Step 4 of 5: homoserine kinase (EC 2.7.1.39). Genes: thrB (NCTC12872_01212, A0A379CA90)
  L-homoserine + ATP = O-phospho-L-homoserine + ADP + H(+) [RHEA:13985]
Step 5 of 5: threonine synthase (EC 4.2.3.1). Genes: thrC (NCTC12872_01796, A0A379CBT4)
  O-phospho-L-homoserine + H2O = L-threonine + phosphate [RHEA:10840]
